One subsystem of EMBL GEMs Novosphingobium pentaromativorans US6 1, a genome-scale metabolic model of Novosphingobium pentaromativorans US6 1: 3 reactions and 2 genes.
The model file names no subsystems; reactions are grouped by the subsystem or pathway that their identifiers have in BiGG, VMH, KEGG or MetaCyc, so a group may be only a fragment of its pathway.

1. HPA permease
   H+ [periplasm] + 3 Hydroxyphenylacetic acid [periplasm] => H+ [cytosol] + 3 Hydroxyphenylacetic acid [cytosol]
   Genes: WP_081474033.1

2. HPA monooxygenase, EC 1.14.14.9
   H+ + NADH + O2 + 3 Hydroxyphenylacetic acid => H2O + NAD+ + 3-4-Dihydroxyphenylacetate  (cytosol)

3. Phenylacetic acid transport via outer membrane porin
   Phenylacetic acid [extracellular space] <=> Phenylacetic acid [periplasm]
   Genes: WP_007014524.1

Subsystem: Aromatic Acid Breakdown